# Protein homeostasis > protein quality control > ER Quality Control (ERQC) machinery > calnexin/calreticulin chaperone system > UDP-glucose glycoprotein glucosyltransferase (UGGT)

Organism: Solanum lycopersicum
Source: MapMan bin assignment (PLAZA 5.0)

Genes assigned to this bin (1):
- LOC101252027 (UDP-glucose:glycoprotein glucosyltransferase)

Identifier: 19.1.1.1.2
Parent bin: Protein homeostasis > protein quality control > ER Quality Control (ERQC) machinery > calnexin/calreticulin chaperone system
